Transport, Outer Membrane Porin in Streptococcus himalayensis HTS2
Subsystem of EMBL GEMs Streptococcus himalayensis HTS2, a genome-scale metabolic model of Streptococcus himalayensis HTS2. It holds 24 reactions and 1 gene.
The model file names no subsystems; reactions are grouped by the subsystem or pathway that their identifiers have in BiGG, VMH, KEGG or MetaCyc, so a group may be only a fragment of its pathway.

1. 23cAMP transport via diffusion (extracellular to periplasm)
   2',3'-Cyclic AMP [extracellular space] <=> 2',3'-Cyclic AMP [periplasm]

2. 23cCMP transport via diffusion (extracellular to periplasm)
   2',3'-Cyclic CMP [extracellular space] <=> 2',3'-Cyclic CMP [periplasm]

3. 23cGMP transport via diffusion (extracellular to periplasm)
   2',3'-Cyclic GMP [extracellular space] <=> 2',3'-Cyclic GMP [periplasm]

4. 23cUMP transport via diffusion (extracellular to periplasm)
   2',3'-Cyclic UMP [extracellular space] <=> 2',3'-Cyclic UMP [periplasm]

5. N-acetylmuramate transport via diffusion (extracellular to periplasm)
   N-Acetylmuramate [extracellular space] => N-Acetylmuramate [periplasm]

6. Adenine transport via diffusion (extracellular to periplasm)
   Adenine [extracellular space] <=> Adenine [periplasm]

7. Agmatine transport via diffusion (extracellular to periplasm)
   Agmatine [extracellular space] <=> Agmatine [periplasm]

8. Chloride (Cl-1) transport via diffusion (extracellular to periplasm)
   Chloride [extracellular space] <=> Chloride [periplasm]

9. L-carnitine transport via diffusion (extracellular to periplasm)
   L-Carnitine [extracellular space] <=> L-Carnitine [periplasm]

10. D-arabinose transport via diffusion (extracellular to periplasm)
   D Arabinose [extracellular space] <=> D Arabinose [periplasm]
   Genes: WP_068993808.1

11. Glycerophoglycerol transport via diffusion (extracellular to periplasm)
   Glycerophosphoglycerol [extracellular space] <=> Glycerophosphoglycerol [periplasm]

12. H2O transport via diffusion (extracellular to periplasm)
   H2O [extracellular space] <=> H2O [periplasm]
   Genes: none (spontaneous)

13. L-histidine transport via diffusion (extracellular to periplasm)
   L-Histidine [extracellular space] <=> L-Histidine [periplasm]

14. Lactose transport via diffusion (extracellular to periplasm)
   Lactose [extracellular space] <=> Lactose [periplasm]

15. L-lysine transport via diffusion (extracellular to periplasm)
   L-Lysine [extracellular space] <=> L-Lysine [periplasm]

16. Melibiose transport via diffusion (extracellular to periplasm)
   Melibiose [extracellular space] <=> Melibiose [periplasm]

17. S-methyl-L-methionine transport via diffusion (extracellular to periplasm)
   S-Methyl-L-methionine [extracellular space] <=> S-Methyl-L-methionine [periplasm]

18. Ammonia transport via diffusion (extracellular to periplasm)
   Ammonium [extracellular space] <=> Ammonium [periplasm]
   Genes: none (spontaneous)

19. Nitrite transport via diffusion (extracellular to periplasm)
   Nitrite [extracellular space] <=> Nitrite [periplasm]

20. Raffinose transport transport via diffusion extracellular to periplasm
   Raffinose [extracellular space] <=> Raffinose [periplasm]
   Genes: WP_068993808.1

21. L-serine transport via diffusion (extracellular to periplasm)
   L-Serine [extracellular space] <=> L-Serine [periplasm]

22. Sucrose transport transport via diffusion (extracellular to periplasm)
   Sucrose [extracellular space] <=> Sucrose [periplasm]

23. L-threonine transport via diffusion (extracellular to periplasm)
   L-Threonine [extracellular space] <=> L-Threonine [periplasm]

24. UMP transport via diffusion (extracellular to periplasm)
   UMP [extracellular space] <=> UMP [periplasm]